Pectin degradation in Paraburkholderia megapolitana

Class: Glycan metabolism. Proteins placed by automatic annotation (unreviewed entries).

Sub-pathway: 2-dehydro-3-deoxy-D-gluconate from pectin
Step 4 of 5: 5-dehydro-4-deoxy-D-glucuronate isomerase (EC 5.3.1.17). Genes: kduI (SAMN05192543_109120, A0A1I3T5A6)
  5-dehydro-4-deoxy-D-glucuronate = 3-deoxy-D-glycero-2,5-hexodiulosonate [RHEA:23896]
